Pathway: Quorum sensing - Fulvivirga ulvae
KEGG pathway fua02024
Organism: Fulvivirga ulvae (Prokaryotes > Bacteria > Bacteroidota > Fulvivirga)
Genes are placed on KEGG's reference pathway by orthology. The organism may not use every step.
Class: Cellular Processes > Cellular community - prokaryotes

## Genes
- LVD17_18710: anthranilate synthase component I family protein [K01657; EC 4.1.3.27]
- LVD17_11455: aminodeoxychorismate/anthranilate synthase component II [K01658; EC 4.1.3.27]
- LVD17_18715: aminodeoxychorismate/anthranilate synthase component II [K01658; EC 4.1.3.27]
- LVD17_26450: response regulator [K07667]
- LVD17_04200: ABC transporter ATP-binding protein [K02052]
- LVD17_14905: T9SS type A sorting domain-containing protein [K01728; EC 4.2.2.2]
- LVD17_14995: T9SS type A sorting domain-containing protein [K01728; EC 4.2.2.2]
- LVD17_08830: long-chain fatty acid--CoA ligase [K01897; EC 6.2.1.3]
- LVD17_25920: AMP-binding protein [K01897; EC 6.2.1.3]
- LVD17_03365: Crp/Fnr family transcriptional regulator [K10914]
- LVD17_00390: glycoside hydrolase family 26 protein [K01218; EC 3.2.1.78]
- LVD17_00410: hypothetical protein [K01218; EC 3.2.1.78]
- ribD (LVD17_10895): bifunctional diaminohydroxyphosphoribosylaminopyrimidine deaminase/5-amino-6-(5-phosphoribosylamino)uracil reductase RibD [K11752; EC 3.5.4.26, 1.1.1.193]
- LVD17_12920: DMT family transporter [K09936]
- LVD17_19215: DMT family transporter [K09936]
- LVD17_24520: DMT family transporter [K09936]
- LVD17_19525: TolC family protein [K18139]
- yidC (LVD17_18615): membrane protein insertase YidC [K03217]
- secDF (LVD17_06125): protein translocase subunit SecDF [K12257]
- secE (LVD17_05885): preprotein translocase subunit SecE [K03073]
- secG (LVD17_25010): preprotein translocase subunit SecG [K03075]
- secY (LVD17_13500): preprotein translocase subunit SecY [K03076]
- yajC (LVD17_08425): preprotein translocase subunit YajC [K03210]
- secA (LVD17_11795): preprotein translocase subunit SecA [K03070; EC 7.4.2.8]
- ftsY (LVD17_06745): signal recognition particle-docking protein FtsY [K03110]
- ffh (LVD17_16135): signal recognition particle protein [K03106; EC 3.6.5.4]
